One subsystem of 1852388.3 (emmamglass/ProbioticsAndWomensHealth), a genome-scale metabolic model of Leptotrichia massiliensis: 41 reactions.
The model file names no subsystems; reactions are grouped by the subsystem or pathway that their identifiers have in BiGG, VMH, KEGG or MetaCyc, so a group may be only a fragment of its pathway.

1. Light_rxn_1
   2 NADPH [cytosol] + O2 [cytosol] + 14 H+ [cytosol] => 2 H2O [extracellular] + 12 H+ [extracellular] + 2 NADP [cytosol]

2. thiamine transport via ABC system (periplasm), EC 7.6.2.p
   Thiamin [extracellular] + H2O [extracellular] + ATP [cytosol] => ADP [cytosol] + Phosphate [cytosol] + H+ [cytosol] + Thiamin [cytosol]

3. Cotransport of L-methionine and H+
   2 L-Methionine [extracellular] + 2 H+ [extracellular] <=> 2 L-Methionine [cytosol] + 2 H+ [cytosol]

4. sulfate transport via sodium symport
   Sulfate [extracellular] + 2 Na+ [extracellular] <=> 2 Na+ [cytosol] + Sulfate [cytosol]

5. Cotransport of L-leucine and H+
   2 L-Leucine [extracellular] + 2 H+ [extracellular] <=> 2 H+ [cytosol] + 2 L-Leucine [cytosol]

6. Pantothenate transport via diffusion (extracellular to periplasm)
   PAN [extracellular] <=> PAN [cytosol]

7. Mg2+-Importing Atpase, EC 3.6.3.2, 7.2.2.m
   H2O [extracellular] + ATP [cytosol] + Mg [extracellular] => ADP [cytosol] + Phosphate [cytosol] + H+ [cytosol] + Mg [cytosol]

8. Trans-Rxnbwi-115362.Ce.Maizeexp.Val_Val
   L-Valine [extracellular] <=> L-Valine [cytosol]

9. Chloride/Proton Antiport
   2 Cl- [extracellular] + H+ [extracellular] <=> H+ [cytosol] + 2 Cl- [cytosol]

10. inosine transport via diffusion (extracellular to periplasm)
   Inosine [extracellular] <=> Inosine [cytosol]

11. Monosaccharide-Transporting Atpase, EC 3.6.3.17
   Thyminose [extracellular] + H2O [extracellular] + ATP [cytosol] => ADP [cytosol] + Phosphate [cytosol] + H+ [cytosol] + Thyminose [cytosol]

12. Cotransport of L-phenylalanine and H+
   2 L-Phenylalanine [extracellular] + 2 H+ [extracellular] <=> 2 L-Phenylalanine [cytosol] + 2 H+ [cytosol]

13. Folate Transport (Plasma Membrane)
   Folate [extracellular] <=> Folate [cytosol]

14. Trithionate Reductase
   Menaquinol 8 [extracellular] + Trithionate [extracellular] <=> Menaquinone 8 [cytosol] + Sulfite [cytosol] + H2S2O3 [cytosol]

15. calcium (Ca+2) transport via diffusion (extracellular to periplasm)
   Ca2+ [extracellular] <=> Ca2+ [cytosol]

16. nitrite Reductase (Menaquinole-8, periplasm)
   H+ [extracellular] + Nitrite [extracellular] + 3 Menaquinol 8 [extracellular] => 2 H2O [cytosol] + NH3 [cytosol] + 3 Menaquinone 8 [cytosol]

17. TRANS-RXN0-240.cp
   BIOT [extracellular] <=> BIOT [cytosol]

18. Nitrite Transport In Via Proton Symport, Reversible
   Nitrite [extracellular] + H+ [extracellular] <=> H+ [cytosol] + Nitrite [cytosol]

19. cobalt (Co+2) transport via diffusion (extracellular to periplasm)
   Co2+ [extracellular] <=> Co2+ [cytosol]

20. Riboflavin permease
   Riboflavin [extracellular] <=> Riboflavin [cytosol]

21. Nicotinamide Transport
   Nicotinamide [extracellular] <=> Nicotinamide [cytosol]

22. tryptophan uptake
   L-Tryptophan [extracellular] <=> L-Tryptophan [cytosol]

23. L-tyrosine transport via diffusion (extracellular to periplasm)
   L-Tyrosine [extracellular] <=> L-Tyrosine [cytosol]

24. -
   L-Glutamate [extracellular] + L-Proline [extracellular] <=> L-Glutamate [cytosol] + L-Proline [cytosol]

25. Glucose-6-phosphate transport via phosphate antiport
   D-glucose-6-phosphate [extracellular] + 2 Phosphate [extracellular] <=> 2 Phosphate [cytosol] + D-glucose-6-phosphate [cytosol]

26. D-Glucose 6-phosphate transport via proton symport
   H+ [extracellular] + D-glucose-6-phosphate [extracellular] <=> H+ [cytosol] + D-glucose-6-phosphate [cytosol]

27. Vitamin B6 Transport (Plasma Membrane)
   Pyridoxol [extracellular] <=> Pyridoxol [cytosol]

28. Cotransport of L-histidine and H+
   2 H+ [extracellular] + 2 L-Histidine [extracellular] <=> 2 H+ [cytosol] + 2 L-Histidine [cytosol]

29. Abc-Type Manganese Permease Complex, EC 3.6.3.35, 3.A.1.15.-, 7.2.2.c
   Mn2+ [extracellular] + H2O [extracellular] + ATP [cytosol] <=> Mn2+ [cytosol] + ADP [cytosol] + Phosphate [cytosol] + H+ [cytosol]

30. deoxyuridine transport via diffusion (extracellular to periplasm)
   Deoxyuridine [extracellular] <=> Deoxyuridine [cytosol]

31. D-Glucose Transport Via Pep:Pyr Pts
   D-Glucose [extracellular] + Phosphoenolpyruvate [cytosol] => Pyruvate [cytosol] + D-glucose-6-phosphate [cytosol]

32. Aspartate:Na+ symporter
   L-Aspartate [extracellular] + Na+ [extracellular] <=> L-Aspartate [cytosol] + Na+ [cytosol]

33. L-threonine  via sodium symport (periplasm)
   L-Threonine [extracellular] + Na+ [extracellular] <=> L-Threonine [cytosol] + Na+ [cytosol]

34. Cotransport of L-glycine and H+
   2 Glycine [extracellular] + 2 H+ [extracellular] <=> 2 Glycine [cytosol] + 2 H+ [cytosol]

35. sodium independent glutamine/arginine exchange
   L-Arginine [extracellular] + L-Glutamine [extracellular] <=> L-Arginine [cytosol] + L-Glutamine [cytosol]

36. Asparagine/Na+ symporter
   L-Asparagine [extracellular] + Na+ [extracellular] <=> L-Asparagine [cytosol] + Na+ [cytosol]

37. Cotransport of L-serine and H+
   2 L-Serine [extracellular] + 2 H+ [extracellular] <=> 2 L-Serine [cytosol] + 2 H+ [cytosol]

38. Cotransport of L-alanine and H+
   2 L-Alanine [extracellular] + 2 H+ [extracellular] <=> 2 L-Alanine [cytosol] + 2 H+ [cytosol]

39. L-Lysine Transport Out Via Proton Antiport Reversible
   L-Lysine [extracellular] + H+ [extracellular] <=> L-Lysine [cytosol] + H+ [cytosol]

40. Cotransport of L-cysteine and H+
   2 H+ [extracellular] + 2 L-Cysteine [extracellular] <=> 2 H+ [cytosol] + 2 L-Cysteine [cytosol]

41. L-Isoleucine Transport In Via Sodium Symport
   L-Isoleucine [extracellular] + Na+ [extracellular] <=> L-Isoleucine [cytosol] + Na+ [cytosol]

Subsystem: Transport